Bv8_201060_epwr targets
Beta vulgaris, PlantRegMap

Method: promoter scan with the factor's binding motif, no further support

Genes with the motif in their promoter (248):
Bv_020401z1348, Bv4_079440_yzxm, Bv7_168510_pfok, Bv6_139860_mqpz, Bv5_108650_egqf, Bv1_001780_yemc, Bv_022170_cpcy, Bv5_105870_iofd, Bv1_007850_oprm, Bv8_186650_iaui, Bv_037401z5949, Bv9_214200_rtru, Bv9_202960_arht, Bv7_165971z2493, Bv5_108200_trsa, Bv3_068890_oryo, Bv3_065380_unuw, Bv5_118820_skwc, Bv_032561z4123, Bv6_142490_tpyt, Bv5_104050_pcui, Bv6_141780_zqmu, Bv5_108340_uoqe, Bv7_162550_kofy, Bv9_211270_fxis,
Bv2_040330_ners, Bv5_125550_idwy, Bv4_075270_cixt, Bv3_062620_mdkm, Bv7_164870_wfyz, Bv9_221050_ksuy, Bv2_037210_iuuk, Bv9_208441z3163, Bv1_019910_hiyy, Bv7_171990_sxrm, Bv6_127720_jfcx, Bv6_130140_jdqp, Bv7_168290_dfwo, Bv2_034840_gqmz, Bv1_006690_gcmj, Bv9_215920_khns, Bv_036701z5636, Bv_014021z448, Bv_009281z280, Bv9_225370_znnz, Bv6_151650_xqiq, Bv3_059130_oxug, Bv9_215930_gjzd, Bv1_002000_xiyt, Bv4_081501z976,
Bv7_172370_kdnc, Bv6_143451z2011, Bv7_164790_knzm, Bv9_216090_aahd, Bv1_000710_gzum, Bv5_105611z1361, Bv7_175670_mgyp, Bv_037321z5899, Bv6_150420_ndcm, Bv1_002380_oaoi, Bv8_189670_jukp, Bv6_151570_ymdg, Bv3_050410_owet, Bv4_082280_jwgm, Bv3_054910_zmii, Bv_040281z7326, Bv_015931z551, Bv3_049290_kacx, Bv2_041330_wzky, Bv5_111660_qasi, Bv6_141320_gkux, Bv2_026360_thut, Bv4_078120_totx, Bv7_177381z2627, Bv3_067880_htun,
Bv7_161470_pdkn, Bv5_109870_warr, Bv6_141350_txqd, Bv5_124870_ydpo, Bv_033841z4580, Bv8_187990_zxui, Bv2_028081z337, Bv2_036620_qory, Bv4_083160_sqec, Bv_039180_czaj, Bv8_201060_epwr, Bv5_104250_hkdf, Bv5_099070_ynuy, Bv9_222320_yqeq, Bv2_036740_hhax, Bv7_173750_orec, Bv2_032181z362, Bv9_209140_owmk, Bv1_011280_pxii, Bv2_029960_kjjz, Bv8_187130_dscz, Bv_037261z5872, Bv4_082530_cqto, Bv1_009260_dsts, Bv8_200780_mszu,
Bv6_143530_rfrj, Bv_006960_afpn, Bv3_057850_zyxh, Bv_015651z541, Bv5_119700_wrrt, Bv2_033820_mryc, Bv3_065700_oxzi, Bv5_109840_tuqj, Bv3_064040_cpzx, Bv_009490_hueo, Bv_019801z1276, Bv9_214040_ofct, Bv2_037040_ecax, Bv3_050400_dcck, Bv4_086760_aukk, Bv1_008320_qyiu, Bv_000350_emwk, Bv6_138961z1863, Bv3_052020_qaqx, Bv3_062970_usen, Bv1_010060_fckj, Bv4_091180_ntuh, Bv5_119180_rhek, Bv4_093160_tkop, Bv9_205021z3043,
Bv5_109500_srsf, Bv7_177180_fgkf, Bv2_038900_omxf, Bv6_150430_qwnz, Bv7_171460_mico, Bv_005770_atmm, Bv_039211z6768, Bv6_141810_dogu, Bv8_193370_seom, Bv3_070590_tppt, Bv7_174320_zims, Bv2_032810_wxqi, Bv6_137920_ergn, Bv4_091220_zayg, Bv8_188400_otup, Bv4_072880_cksm, Bv7_157060_oyrd, Bv4_093240_jdsp, Bv5_098400_xfou, Bv7_173850_qioi, Bv7_160050_doet, Bv6_151831z2195, Bv6_145150_nddy, Bv_007580_turd, Bv8_182890_ghwm,
Bv3_049540_tffq, Bv_007210_orig, Bv9_221420_ohea, Bv4_078530_skuh, Bv6_127970_uxkw, Bv4_096510_zyeg, Bv_037071z5806, Bv8_195380_eoud, Bv_032011z3953, Bv4_078190_hzcx, Bv_039611z6942, Bv2_041550_xdhx, Bv1_018110_xrfj, Bv_040051z7186, Bv1_002290_jsuj, Bv5_111840_kmcr, Bv9_222601z3334, Bv9_209890_xqtk, Bv7_167860_tkru, Bv5_109750_gffr, Bv5_102580_pcwh, Bv_017681z823, Bv_039861z7095, Bv5_118210_gdmh, Bv5_104061z1346,
Bv2_032990_jeyh, Bv3_053480_grhu, Bv9_208500_wezj, Bv_001250_pikf, Bv9_222090_zkce, Bv4_091560_asyi, Bv3_060230_uweh, Bv4_084511z1031, Bv5_102280_rnra, Bv4_096611z1281, Bv8_191710_zhxc, Bv2_045560_qnua, Bv3_051410_xogi, Bv5_125640_rrpy, Bv2_043010_xefo, Bv8_198830_apzz, Bv9_221671z3330, Bv3_048000_edcx, Bv9_216960_wegx, Bv1_004840_ckcj, Bv6_147460_qofw, Bv9_217221z3316, Bv_006920_mfhx, Bv7_176730_nrmd, Bv_037991z6213,
Bv5_126430_ujxr, Bv_033151z4323, Bv1_012240_pixh, Bv2_032870_nige, Bv_031711z3883, Bv2_028420_zpap, Bv_031730_krkq, Bv_016331z577, Bv6_152620_itfs, Bv_035841z5297, Bv2_034730_thyx, Bv5_121400_txsu, Bv5_116810_xrxs, Bv6_142190_pmrh, Bv5_112840_uhoy, Bv4_096150_cgjw, Bv4_081600_apqy, Bv7_167750_fgdp, Bv4_083750_cwjo, Bv_003570_qsqa, Bv7_179850_gkgw, Bv8_185790_mjow, Bv5_116640_wfig, Bv4_092150_uotf, Bv5_121500_wgkd,
Bv8_181360_amkr, Bv_034930_nxjf, Bv5_126690_wwwh, Bv9_224160_zfsf, Bv3_048880_oeik, Bv5_108750_kzhc, Bv4_086151z1073, Bv9_221500_qwoo, Bv_021511z1529, Bv4_086881z1096, Bv4_080900_fedp, Bv4_084371z1024, Bv6_153820_zsne, Bv1_013520_mkik, Bv4_091980_wamu, Bv5_105600_hjgh, Bv_028241z2957, Bv3_058570_mnne, Bv3_060030_ydrw, Bv5_123380_anse, Bv_013390_dkyh, Bv5_116080_prza, Bv2_030040_dnyj
